EMBL GEMs Micromonospora avicenniae DSM 45758: Exchange and demand reactions
Organism: Micromonospora avicenniae DSM 45758
180 reactions.

Boundary reactions, extracellular space, both ways: D-Glucose; H2O; 2',3'-Cyclic AMP; 2',3'-Cyclic CMP; 2',3'-Cyclic GMP; 2',3'-Cyclic UMP; H+; 2 Hydroxymethyl phenol; 2-Phosphoglycolate; L-Leucine; 3'-AMP; 3'-cmp; 3'-GMP; 3 Hydroxyphenylacetic acid; 3-Methylbutanoic acid; 3'-UMP; 4-Hydroxybenzaldehyde; 4-Hydroxybenzoate; L-Alanine; Chloride; L-Arabinose; L Arabinitol; 4-Aminobutanoate; Acetoacetate; Acetaldehyde; Acetate; Choline; Phosphate; O-Acetyl-L-serine; Acetyl-cystine-bimane; Ammonium; Acetamide; L-Malate; D-Alanyl-D-alanine; L-Cysteine; D-Alanine; L-Glutamine; L-Threonine; L-Arginine; Cys-Gly; Maltose; Maltotriose; Amylose (n=300 repeat units, alpha-1,4-glc); N-Acetyl-D-glucosamine(anhydrous)N-Acetylmuramic acid; D Arabinose; Fe3+; L-Lysine; Ornithine; L-Ascorbate; Arsenite; Arsenate; Potassium; L-Proline; Cellobiose; Methanol; Bimane; Butanol; Butanesulfonate; Butyrate (n-C4:0); Benzyl alcohol; Benzoate; Calcium; Citrate; Magnesium; Mn2+; Co2+; Zinc; Succinate; Formate; Oxalate; CO2; Cu2+; Cu+; O2; L-Glutamate; Decanoate (n-C10:0); Dodecanoate (n-C12:0); Dimethyl sulfide; Dimethyl sulfoxide; Deoxyribose; D-Galacturonate; Octadecanoate (n-C18:0); Octadecenoate (n-C18:1); Tetradecanoate (n-C14:0); Ethanolamine; Ethanesulfonate; Ethanol; H2; Fe2+; Enterochelin; Folate; D-Fructose; Fumarate; Sn-Glycero-3-phosphoethanolamine; Glycerophosphoglycerol; D-Galactose; D-Galactonate; D Galactarate; D-Galactarate; Reduced glutathione; D Gluconate; D-Glucuronate; Beta-1,3/1,4-glucan (Barley, n=6, Glc beta1->3,4 Glc); Beta-1,3/1,4-glucan (Barley, n=4, Glc beta1->3,4 Glc); Glycerol 3-phosphate; Glycine betaine; Glycogen (n=1500 repeat units) (glc alpha 1,4/6 glc); Glycerol; Guanosine; Guanine; Hydrogen sulfide; 3-hydroxycinnamic acid; Protoheme; Hexanesulfonate; 4-Hydroxyphenylacetate; Hypoxanthine; Taurine; Isobutyrate; L-Isoleucine; Myo-Inositol; Isethionic acid; Alpha L Arabinan; Lactose; L-Lactate; Laminaribiose; Maltoheptaose; Maltotetraose; Mannotetraose; Two linked disacharide pentapeptide murein units (uncrosslinked, middle of chain); Two disacharide linked murein units, pentapeptide crosslinked tetrapeptide (A2pm->D-ala) (middle of chain); Two disacharide linked murein units, pentapeptide corsslinked tripeptide (A2pm->A2pm) (middle of chain); Three linked disacharide pentapeptide murein units (uncrosslinked, middle of chain); Three disacharide linked murein units (pentapeptide crosslinked tetrapeptide (A2pm->D-ala) tetrapeptide corsslinked tetrapeptide (A2pm->D-ala)) (middle of chain); Melibiose; L-Methionine; Undecaprenyl-diphospho-N-acetylmuramoyl-(N-acetylglucosamine)-L-ala-D-glu-meso-2,6-diaminopimeloyl-D-ala-D-ala; Undecaprenyl diphosphate; Methanesulfonate; Nitrite; Nitrate; Nitric oxide; Undecaprenyl diphosphate galactose-rhamnose-mannose-abequose-acetyl; Octanoate (n-C8:0); Phenylacetic acid; (R)-Pantothenate; Propionate (n-C3:0); L-Prolinylglycine; Putrescine; P-methyltoluene; Pyridoxine.

Boundary reactions, extracellular space, both ways: Pyruvate; Sulfate; Urate; L-Valine; Raffinose; Ribitol; Spermidine; Urea; D-Ribose; L-Rhamnose; Salmochelin-S4; Salicin; D-Sorbitol; Sulfite; Sucrose; D-tartrate; Toluene; Trehalose; Thiosulfate; Uracil; Xanthine; Xylan (12 backbone units, 3 glcur side chain); Xylan (4 backbone units, 1 glcur side chain); Xylan (8 backbone units, 2 glcur side chain); Xylotriose; D-Xylose; Xylobiose.

Boundary reactions, cytosol, leaves the system: 4-Hydroxy-benzyl alcohol; 5'-deoxyribose; Siroheme.